Organism: Aquimarina brevivitae. Proteins placed by automatic annotation (unreviewed entries).

Sub-pathway: adenosylcobalamin from cob(II)yrinate a,c-diamide
Step 2 of 7: corrinoid adenosyltransferase (EC 2.5.1.17). Genes: EV197_1512 (A0A4Q7PIL0)
  2 cob(II)alamin + reduced [electron-transfer flavoprotein] + 2 ATP = 2 adenosylcob(III)alamin + 2 triphosphate + oxidized [electron-transfer flavoprotein] + 3 H(+) [RHEA:28671]
  2 cob(II)yrinate a,c diamide + reduced [electron-transfer flavoprotein] + 2 ATP = 2 adenosylcob(III)yrinate a,c-diamide + 2 triphosphate + oxidized [electron-transfer flavoprotein] + 3 H(+) [RHEA:11528]

Pathway: adenosylcobalamin biosynthesis (cofactor biosynthesis) in Aquimarina brevivitae.
